Organism: Larkinella knui. Proteins placed by automatic annotation (unreviewed entries).

Member: glycine hydroxymethyltransferase (EC 2.1.2.1). Genes: glyA (EHT87_26045, A0A3P1CBD0)
  (6R)-5,10-methylene-5,6,7,8-tetrahydrofolate + glycine + H2O = (6S)-5,6,7,8-tetrahydrofolate + L-serine [RHEA:15481]
Member: methylenetetrahydrofolate reductase (NADH) (EC 1.5.1.54); methylenetetrahydrofolate reductase [NAD(P)H] (EC 1.5.1.20). Genes: metF (EHT87_10975, A0A3P1CPB5)
  (6S)-5-methyl-5,6,7,8-tetrahydrofolate + NAD(+) = (6R)-5,10-methylene-5,6,7,8-tetrahydrofolate + NADH + H(+) [RHEA:19821]
Member: methylenetetrahydrofolate dehydrogenase (NADP(+)) (EC 1.5.1.5); methenyltetrahydrofolate cyclohydrolase (EC 3.5.4.9). Genes: folD (EHT87_05555, A0A3P1CXD1)
  (6R)-5,10-methylene-5,6,7,8-tetrahydrofolate + NADP(+) = (6R)-5,10-methenyltetrahydrofolate + NADPH [RHEA:22812]
  (6R)-5,10-methenyltetrahydrofolate + H2O = (6R)-10-formyltetrahydrofolate + H(+) [RHEA:23700]

Pathway: tetrahydrofolate interconversion (one-carbon metabolism) in Larkinella knui.
